Inorganic Ion Transport and Metabolism in Labrenzia alba CECT 7551
Subsystem of EMBL GEMs Labrenzia alba CECT 7551, a genome-scale metabolic model of Labrenzia alba CECT 7551. It holds 37 reactions and 33 genes.
The model file names no subsystems; reactions are grouped by the subsystem or pathway that their identifiers have in BiGG, VMH, KEGG or MetaCyc, so a group may be only a fragment of its pathway.

- Calcium [cytosol] + H+ [periplasm] -> H+ [cytosol] + Calcium [periplasm]. Calcium (Ca+2) transport out via proton antiport (periplasm), encoded by WP_055676504.1.
- Calcium [cytosol] + Sodium [periplasm] <-> Sodium [cytosol] + Calcium [periplasm]. Calcium / sodium antiporter (1:1), encoded by WP_055674554.1.
- H+ [cytosol] + 2 Chloride [periplasm] -> 2 Chloride [cytosol] + H+ [periplasm]. Chloride transport out via proton antiport (2:1) (periplasm), encoded by WP_055675195.1 or WP_055675655.1.
- 4 Cu+ + 4 H+ + O2 -> 4 Cu2+ + 2 H2O in the periplasm. Cuprous Oxidase (Cu+1) (EC 1.16.3), encoded by WP_055678686.1 or WP_082436701.1.
- Cu2+ [periplasm] -> Cu2+ [cytosol]. Copper transport in via permease (no H+), no gene assigned.
- Reduced FMN + Isethionic acid + O2 -> FMN + Glycolaldehyde + H+ + H2O + Sulfite in the cytosol. FMNH2-dependent monooxygenase (EC 1.14.14.5), encoded by WP_055676897.1.
- Reduced FMN + Methanesulfonate + O2 -> Formaldehyde + FMN + H+ + H2O + Sulfite in the cytosol. FMNH2-dependent monooxygenase (methanesulfonate) (EC 1.14.14.5), encoded by WP_055676897.1.
- Ethanesulfonate + Reduced FMN + O2 -> Acetaldehyde + FMN + H+ + H2O + Sulfite in the cytosol. FMNH2-dependent monooxygenase (ethanesulfonate), encoded by WP_055676897.1.
- Butanesulfonate + Reduced FMN + O2 -> Butanal + FMN + H+ + H2O + Sulfite in the cytosol. FMNH2-dependent monooxygenase (butanesulfonate) (EC 1.14.14.5), encoded by WP_055676897.1.
- Reduced FMN + O2 + Sulfoacetate -> FMN + Glyoxylate + H+ + H2O + Sulfite in the cytosol. FMNH2-dependent monooxygenase (sulfoacetate), encoded by WP_055676897.1.
- Magnesium [periplasm] -> Magnesium [cytosol]. Magnesium (+2) transport in via diffusion, encoded by WP_055676051.1.
- ATP [cytosol] + H2O [cytosol] + Magnesium [periplasm] -> ADP [cytosol] + H+ [cytosol] + Magnesium [cytosol] + Phosphate [cytosol]. Magnesium (Mg+2) ABC transporter (ubtake, periplasm) (EC 3.6.3.2), encoded by WP_055677484.1.
- ATP [cytosol] + H2O [cytosol] + Molybdate [periplasm] -> ADP [cytosol] + H+ [cytosol] + Molybdate [cytosol] + Phosphate [cytosol]. Molybdate transport via ABC system (periplasm) (EC 3.6.3.29), encoded by WP_055679397.1 and WP_055679398.1 and WP_055679554.1.
- Sodium [cytosol] + H+ [periplasm] -> H+ [cytosol] + Sodium [periplasm]. Sodium transport out via proton antiport (cytoplasm to periplasm), encoded by WP_055676504.1 or WP_055679336.1 or WP_082436794.1.
- Ammonium [periplasm] <-> Ammonium [cytosol]. Ammonia reversible transport (periplasm), spontaneous (no gene).
- Nitric oxide [periplasm] <-> Nitric oxide [cytosol]. NO transport (diffusion), spontaneous (no gene).
- O2 [periplasm] <-> O2 [cytosol]. O2 transport via diffusion (periplasm), spontaneous (no gene).
- ATP [cytosol] + H2O [cytosol] + Salmochelin-S4-Fe-III [periplasm] -> ADP [cytosol] + H+ [cytosol] + Phosphate [cytosol] + Salmochelin-S4-Fe-III [cytosol]. Salmochelin S4 Fe III transport via ABC system periplasm, no gene assigned.
- Flavin adenine dinucleotide reduced + 2 Salmochelin-S4-Fe-III -> Flavin adenine dinucleotide oxidized + 2 Fe2+ + 2 H+ + 2 Salmochelin-S4 in the cytosol. Salmochelin S4 Fe III reduction Fe III unloading, no gene assigned.
- Fe2+ [cytosol] + H+ [periplasm] -> H+ [cytosol] + Fe2+ [periplasm]. Iron (Fe+2) transport out via proton antiport (periplasm), encoded by WP_055679261.1.
- ATP [cytosol] + H2O [cytosol] + Fe2+ [periplasm] -> ADP [cytosol] + Fe2+ [cytosol] + H+ [cytosol] + Phosphate [cytosol]. Iron (II) transport via ABC system (periplasm), encoded by WP_055674876.1 or WP_055677929.1.
- 4 Fe2+ + 4 H+ + O2 -> 4 Fe3+ + 2 H2O in the periplasm. Ferroxidase (EC 1.16.3.1), encoded by WP_055678686.1 or WP_082436701.1.
- ATP [cytosol] + H2O [cytosol] + Fe3+ [periplasm] -> ADP [cytosol] + Fe3+ [cytosol] + H+ [cytosol] + Phosphate [cytosol]. Iron (III) transport via ABC system (periplasm to cytoplasm) (EC 3.6.3.30), encoded by WP_055675161.1 and WP_055675162.1 and WP_055678206.1.
- H+ [periplasm] + Salmochelin-S4 [periplasm] -> H+ [cytosol] + Salmochelin-S4 [extracellular space]. Salmochelin S4 transport secretion periplasm, no gene assigned.
- ATP [cytosol] + H2O [cytosol] + Sulfate [periplasm] -> ADP [cytosol] + H+ [cytosol] + Phosphate [cytosol] + Sulfate [cytosol]. Sulfate transport via ABC system (periplasm) (EC 3.6.3.25), encoded by WP_055679397.1 and WP_055679398.1 and WP_055679554.1.
- Cadmium [cytosol] + H+ [periplasm] -> H+ [cytosol] + Cadmium [periplasm]. Cadmium (Cd+2) transport out via proton antiport (periplasm), encoded by WP_055676536.1 or WP_055679261.1.
- Cadmium [periplasm] -> Cadmium [cytosol]. Cadmium (+2) transport in via permease (no H+), no gene assigned.
- Co2+ [cytosol] + H+ [periplasm] -> H+ [cytosol] + Co2+ [periplasm]. Cobalt (Co+2) transport out via proton antiport (periplasm), encoded by WP_055676536.1 or WP_055679261.1.
- Co2+ [periplasm] -> Co2+ [cytosol]. Cobalt transport in via permease (no H+), encoded by WP_055676051.1.
- H+ [periplasm] + Potassium [periplasm] -> H+ [cytosol] + Potassium [cytosol]. Potassium transport in via proton symport (periplasm), encoded by WP_055676100.1 or WP_055677048.1 or (WP_055674342.1 and WP_055676100.1).
- Potassium [cytosol] + H+ [periplasm] -> H+ [cytosol] + Potassium [periplasm]. Potassium transport out via proton antiport (periplasm), encoded by WP_055675246.1 or WP_055676504.1 or WP_055679009.1 or WP_055679336.1 or WP_082436794.1.
- Mn2+ [cytosol] + H+ [periplasm] -> H+ [cytosol] + Mn2+ [periplasm]. Manganese (Mn+2) transport out via proton antiport (periplasm), encoded by WP_055676536.1 or WP_055679261.1.
- ATP [cytosol] + H2O [cytosol] + Mn2+ [periplasm] -> ADP [cytosol] + H+ [cytosol] + Mn2+ [cytosol] + Phosphate [cytosol]. Manganese Mn2 transport via ABC system periplasm (EC 3.6.3.35), encoded by WP_055678310.1 and WP_055678311.1 and WP_055678312.1 and WP_055678313.1.
- Nickel [cytosol] + H+ [periplasm] -> H+ [cytosol] + Nickel [periplasm]. Nickle (Ni+2) transport out via proton antiport (periplasm), encoded by WP_055676536.1 or WP_055679261.1.
- Nickel [periplasm] -> Nickel [cytosol]. Nickel (+2) transport in via permease (no H+), encoded by WP_055676051.1.
- Zinc [cytosol] + H+ [periplasm] -> H+ [cytosol] + Zinc [periplasm]. Zinc (Zn+2) transport out via proton antiport (periplasm), encoded by WP_055676536.1 or WP_055679261.1.
- ATP [cytosol] + H2O [cytosol] + Zinc [periplasm] -> ADP [cytosol] + H+ [cytosol] + Phosphate [cytosol] + Zinc [cytosol]. Zinc (Zn+2) transport via ABC system (periplasm) (EC 3.6.3.5), encoded by WP_055676727.1 and WP_055676994.1 and WP_055678224.1.